UMP biosynthesis via salvage pathway in Acidovorax soli

Class: Pyrimidine metabolism. Proteins placed by automatic annotation (unreviewed entries).

Sub-pathway: UMP from uracil
Step 1 of 1: uracil phosphoribosyltransferase (EC 2.4.2.9). Genes: upp (SAMN05421875_101345, A0A1H3VRM3), upp (HNP48_000978, A0A7X0U818)
  UMP + diphosphate = 5-phospho-alpha-D-ribose 1-diphosphate + uracil [RHEA:13017]
